# Protein homeostasis > ubiquitin-proteasome system > ubiquitin-fold protein deconjugation > ubiquitin deconjugation > OTU deubiquitinase activities > deubiquitinase (OTU6-12)

Organism: Durio zibethinus
Source: MapMan bin assignment (PLAZA 5.0)

Genes assigned to this bin (12):
- Duzib264G0067
- Duzib170G0118
- Duzib211G0628
- Duzib106G0424
- Duzib147G1565
- Duzib168G0490
- Duzib150G0968
- Duzib093G1215
- Duzib114G0622
- Duzib150G0171
- Duzib168G0483
- Duzib138G0740

Identifier: 19.2.3.1.2.5
Parent bin: Protein homeostasis > ubiquitin-proteasome system > ubiquitin-fold protein deconjugation > ubiquitin deconjugation > OTU deubiquitinase activities
